Organism: Nicotiana tabacum
Source: PlantRegMap

Genes with the motif in their promoter (1165):
LOC107759067, LOC107759111, LOC107759120, LOC107759125, LOC107759147, LOC107759171, LOC107759184, LOC107759254, LOC107759264, LOC107759361, LOC107759382, LOC107759393, LOC107759415, LOC107759452, LOC107759493, LOC107759536, LOC107759576, LOC107759577, LOC107759687, LOC107759812, LOC107759844, LOC107759848, LOC107759885, LOC107760015, LOC107760021,
LOC107760072, LOC107760082, LOC107760090, LOC107760352, LOC107760363, LOC107760545, LOC107760699, LOC107760726, LOC107760743, LOC107760943, LOC107760958, LOC107761018, LOC107761087, LOC107761332, LOC107761361, LOC107761499, LOC107761515, LOC107761529, LOC107761674, LOC107761856, LOC107761898, LOC107762066, LOC107762191, LOC107762198, LOC107762211,
LOC107762292, LOC107762305, LOC107762355, LOC107762357, LOC107762471, LOC107762609, LOC107762616, LOC107762704, LOC107762759, LOC107762764, LOC107762837, LOC107762844, LOC107762855, LOC107762972, LOC107763035, LOC107763092, LOC107763183, LOC107763280, LOC107763295, LOC107763342, LOC107763515, LOC107763520, LOC107763663, LOC107763766, LOC107763779,
LOC107763813, LOC107763822, LOC107763883, LOC107763915, LOC107763983, LOC107764037, LOC107764070, LOC107764218, LOC107764363, LOC107764378, LOC107764411, LOC107764417, LOC107764426, LOC107764728, LOC107764730, LOC107764960, LOC107765040, LOC107765131, LOC107765135, LOC107765191, LOC107765194, LOC107765258, LOC107765284, LOC107765352, LOC107765391,
LOC107765395, LOC107765431, LOC107765529, LOC107765565, LOC107765589, LOC107765627, LOC107765705, LOC107765813, LOC107765864, LOC107765899, LOC107765974, LOC107765975, LOC107766005, LOC107766023, LOC107766045, LOC107766094, LOC107766152, LOC107766185, LOC107766212, LOC107766227, LOC107766228, LOC107766267, LOC107766324, LOC107766434, LOC107766465,
LOC107766560, LOC107766607, LOC107766653, LOC107766660, LOC107766668, LOC107766728, LOC107766801, LOC107766827, LOC107766960, LOC107767184, LOC107767222, LOC107767256, LOC107767342, LOC107767354, LOC107767436, LOC107767489, LOC107767756, LOC107767968, LOC107768062, LOC107768091, LOC107768191, LOC107768197, LOC107768215, LOC107768271, LOC107768274,
LOC107768285, LOC107768288, LOC107768316, LOC107768472, LOC107768517, LOC107768632, LOC107768694, LOC107768712, LOC107768797, LOC107768883, LOC107769000, LOC107769023, LOC107769024, LOC107769031, LOC107769124, LOC107769260, LOC107769275, LOC107769372, LOC107769447, LOC107769580, LOC107769694, LOC107769721, LOC107769731, LOC107769770, LOC107769772,
LOC107769820, LOC107769860, LOC107769901, LOC107770012, LOC107770080, LOC107770142, LOC107770271, LOC107770409, LOC107770498, LOC107770506, LOC107770552, LOC107770636, LOC107770849, LOC107770876, LOC107770951, LOC107771101, LOC107771136, LOC107771184, LOC107771310, LOC107771435, LOC107771441, LOC107771443, LOC107771462, LOC107771520, LOC107771574,
LOC107771643, LOC107771679, LOC107771714, LOC107771815, LOC107771817, LOC107771917, LOC107771935, LOC107771997, LOC107772018, LOC107772026, LOC107772310, LOC107772352, LOC107772440, LOC107772460, LOC107772525, LOC107772558, LOC107772753, LOC107772757, LOC107772769, LOC107772944, LOC107772949, LOC107773030, LOC107773147, LOC107773460, LOC107773480,
LOC107773512, LOC107773756, LOC107773798, LOC107773949, LOC107773950, LOC107774049, LOC107774052, LOC107774124, LOC107774169, LOC107774182, LOC107774207, LOC107774277, LOC107774283, LOC107774380, LOC107774404, LOC107774455, LOC107774456, LOC107774624, LOC107774707, LOC107774777, LOC107774857, LOC107774927, LOC107774970, LOC107775102, LOC107775155,
LOC107775234, LOC107775399, LOC107775414, LOC107775439, LOC107775466, LOC107775471, LOC107775474, LOC107775510, LOC107775581, LOC107775604, LOC107775614, LOC107775703, LOC107775800, LOC107775822, LOC107775883, LOC107775890, LOC107775927, LOC107775938, LOC107775980, LOC107775993, LOC107776076, LOC107776126, LOC107776142, LOC107776219, LOC107776233,
LOC107776250, LOC107776370, LOC107776373, LOC107776486, LOC107776518, LOC107776523, LOC107776621, LOC107776691, LOC107776740, LOC107776769, LOC107776803, LOC107776832, LOC107776861, LOC107776876, LOC107776986, LOC107777082, LOC107777251, LOC107777389, LOC107777556, LOC107777578, LOC107777631, LOC107777730, LOC107777947, LOC107777951, LOC107778075,
LOC107778085, LOC107778217, LOC107778305, LOC107778377, LOC107778384, LOC107778409, LOC107778522, LOC107778558, LOC107778564, LOC107778698, LOC107778699, LOC107778822, LOC107779051, LOC107779064, LOC107779072, LOC107779088, LOC107779116, LOC107779172, LOC107779203, LOC107779249, LOC107779279, LOC107779367, LOC107779437, LOC107779444, LOC107779469,
LOC107779498, LOC107779592, LOC107779672, LOC107779691, LOC107779714, LOC107779734, LOC107779796, LOC107780022, LOC107780066, LOC107780136, LOC107780144, LOC107780159, LOC107780272, LOC107780305, LOC107780391, LOC107780474, LOC107780511, LOC107780513, LOC107780541, LOC107780565, LOC107780628, LOC107780707, LOC107780726, LOC107780815, LOC107780918,
LOC107780945, LOC107781000, LOC107781200, LOC107781216, LOC107781353, LOC107781424, LOC107781449, LOC107781719, LOC107781805, LOC107781863, LOC107781876, LOC107781913, LOC107781958, LOC107781992, LOC107782088, LOC107782096, LOC107782136, LOC107782154, LOC107782233, LOC107782268, LOC107782280, LOC107782289, LOC107782410, LOC107782464, LOC107782625,
LOC107782676, LOC107782737, LOC107782782, LOC107782801, LOC107782966, LOC107782975, LOC107782976, LOC107782989, LOC107782998, LOC107783040, LOC107783087, LOC107783308, LOC107783386, LOC107783400, LOC107783440, LOC107783463, LOC107783577, LOC107783765, LOC107783785, LOC107783887, LOC107783895, LOC107783978, LOC107783987, LOC107784017, LOC107784032,
LOC107784095, LOC107784270, LOC107784307, LOC107784585, LOC107784634, LOC107784655, LOC107784672, LOC107784675, LOC107784767, LOC107784788, LOC107784837, LOC107784913, LOC107784949, LOC107785014, LOC107785166, LOC107785205, LOC107785304, LOC107785411, LOC107785496, LOC107785527, LOC107785583, LOC107785717, LOC107785909, LOC107786053, LOC107786091,
LOC107786124, LOC107786184, LOC107786270, LOC107786562, LOC107786569, LOC107786601, LOC107786647, LOC107786748, LOC107786754, LOC107786829, LOC107786834, LOC107786885, LOC107786886, LOC107786953, LOC107786985, LOC107786987, LOC107787005, LOC107787069, LOC107787224, LOC107787256, LOC107787327, LOC107787368, LOC107787369, LOC107787370, LOC107787477,
LOC107787668, LOC107787727, LOC107787874, LOC107787941, LOC107787957, LOC107787961, LOC107788013, LOC107788200, LOC107788259, LOC107788341, LOC107788443, LOC107788448, LOC107788454, LOC107788537, LOC107788547, LOC107788553, LOC107788577, LOC107788696, LOC107788871, LOC107788908, LOC107788933, LOC107788935, LOC107789009, LOC107789019, LOC107789030,
LOC107789082, LOC107789094, LOC107789097, LOC107789140, LOC107789286, LOC107789376, LOC107789446, LOC107789460, LOC107789536, LOC107789563, LOC107789683, LOC107789689, LOC107789902, LOC107789980, LOC107789985, LOC107790108, LOC107790243, LOC107790253, LOC107790254, LOC107790324, LOC107790346, LOC107790377, LOC107790389, LOC107790451, LOC107790508,
LOC107790509, LOC107790542, LOC107790556, LOC107790609, LOC107790625, LOC107790686, LOC107790692, LOC107790722, LOC107790761, LOC107790807, LOC107791170, LOC107791227, LOC107791361, LOC107791493, LOC107791531, LOC107791546, LOC107791578, LOC107791602, LOC107791672, LOC107791706, LOC107791722, LOC107791796, LOC107791831, LOC107791994, LOC107792034,
LOC107792084, LOC107792164, LOC107792324, LOC107792351, LOC107792362, LOC107792414, LOC107792506, LOC107792733, LOC107792742, LOC107792785, LOC107792937, LOC107792974, LOC107792999, LOC107793120, LOC107793180, LOC107793193, LOC107793197, LOC107793339, LOC107793409, LOC107793430, LOC107793527, LOC107793577, LOC107793615, LOC107793947, LOC107793957,
LOC107794071, LOC107794153, LOC107794156, LOC107794231, LOC107794269, LOC107794325, LOC107794385, LOC107794386, LOC107794416, LOC107794472, LOC107794495, LOC107794614, LOC107794622, LOC107794650, LOC107794689, LOC107794739, LOC107794885, LOC107794964, LOC107794988, LOC107795023, LOC107795257, LOC107795323, LOC107795405, LOC107795480, LOC107795514,
LOC107795556, LOC107795589, LOC107795601, LOC107795657, LOC107795808, LOC107795944, LOC107795959, LOC107796057, LOC107796078, LOC107796181, LOC107796185, LOC107796426, LOC107796553, LOC107796643, LOC107796714, LOC107796906, LOC107796976, LOC107796990, LOC107797260, LOC107797267, LOC107797292, LOC107797358, LOC107797403, LOC107797529, LOC107797531,
LOC107797622, LOC107797695, LOC107797708, LOC107797843, LOC107797859, LOC107797867, LOC107797919, LOC107797957, LOC107797980, LOC107798405, LOC107798431, LOC107798458, LOC107798463, LOC107798560, LOC107798791, LOC107798877, LOC107798889, LOC107798905, LOC107799130, LOC107799139, LOC107799142, LOC107799233, LOC107799300, LOC107799390, LOC107799602,
LOC107799684, LOC107799708, LOC107799747, LOC107799765, LOC107799806, LOC107800118, LOC107800200, LOC107800334, LOC107800346, LOC107800661, LOC107800739, LOC107800773, LOC107800817, LOC107800823, LOC107800920, LOC107800928, LOC107801026, LOC107801038, LOC107801057, LOC107801229, LOC107801283, LOC107801318, LOC107801342, LOC107801360, LOC107801377,
LOC107801426, LOC107801433, LOC107801455, LOC107801474, LOC107801504, LOC107801505, LOC107801514, LOC107801595, LOC107801747, LOC107801758, LOC107801825, LOC107802148, LOC107802158, LOC107802182, LOC107802241, LOC107802303, LOC107802304, LOC107802359, LOC107802469, LOC107802485, LOC107802512, LOC107802525, LOC107802590, LOC107802607, LOC107802673,
LOC107802754, LOC107802766, LOC107802811, LOC107802829, LOC107802912, LOC107803001, LOC107803047, LOC107803102, LOC107803110, LOC107803253, LOC107803524, LOC107803557, LOC107803584, LOC107803648, LOC107803776, LOC107803870, LOC107803917, LOC107803919, LOC107803950, LOC107803954, LOC107803996, LOC107804253, LOC107804309, LOC107804332, LOC107804510,
LOC107804520, LOC107804544, LOC107804608, LOC107804628, LOC107804660, LOC107804747, LOC107804768, LOC107804778, LOC107804806, LOC107805004, LOC107805008, LOC107805134, LOC107805232, LOC107805262, LOC107805302, LOC107805437, LOC107805511, LOC107805524, LOC107805541, LOC107805583, LOC107805604, LOC107805624, LOC107805660, LOC107805806, LOC107805916,
LOC107805938, LOC107805951, LOC107805991, LOC107805999, LOC107806055, LOC107806066, LOC107806146, LOC107806320, LOC107806390, LOC107806567, LOC107806605, LOC107806656, LOC107806748, LOC107806817, LOC107806913, LOC107806956, LOC107807135, LOC107807161, LOC107807227, LOC107807233, LOC107807387, LOC107807430, LOC107807534, LOC107807567, LOC107807627,
LOC107807684, LOC107807755, LOC107807763, LOC107807793, LOC107807840, LOC107807999, LOC107808018, LOC107808116, LOC107808135, LOC107808155, LOC107808307, LOC107808604, LOC107808685, LOC107808772, LOC107808845, LOC107808903, LOC107808918, LOC107809000, LOC107809103, LOC107809327, LOC107809345, LOC107809359, LOC107809482, LOC107809580, LOC107809587,
LOC107809589, LOC107809590, LOC107809642, LOC107809751, LOC107809825, LOC107809831, LOC107809978, LOC107809987, LOC107809993, LOC107810026, LOC107810162, LOC107810224, LOC107810227, LOC107810443, LOC107810473, LOC107810645, LOC107810778, LOC107810817, LOC107810874, LOC107810887, LOC107811144, LOC107811148, LOC107811152, LOC107811166, LOC107811213,
LOC107811362, LOC107811413, LOC107811453, LOC107811506, LOC107811556, LOC107811698, LOC107811729, LOC107811742, LOC107811791, LOC107811828, LOC107811891, LOC107811933, LOC107811945, LOC107812053, LOC107812065, LOC107812178, LOC107812200, LOC107812224, LOC107812284, LOC107812449, LOC107812517, LOC107812560, LOC107812608, LOC107812645, LOC107812740,
LOC107812801, LOC107812811, LOC107812833, LOC107812841, LOC107812951, LOC107812978, LOC107813023, LOC107813132, LOC107813186, LOC107813322, LOC107813338, LOC107813391, LOC107813476, LOC107813552, LOC107813593, LOC107813648, LOC107813669, LOC107813722, LOC107813807, LOC107813865, LOC107814002, LOC107814004, LOC107814015, LOC107814057, LOC107814089,
LOC107814186, LOC107814234, LOC107814330, LOC107814337, LOC107814401, LOC107814543, LOC107814603, LOC107814625, LOC107814660, LOC107814668, LOC107814699, LOC107814749, LOC107814806, LOC107814807, LOC107814838, LOC107814879, LOC107814979, LOC107815059, LOC107815103, LOC107815138, LOC107815144, LOC107815249, LOC107815261, LOC107815276, LOC107815336,
LOC107815367, LOC107815391, LOC107815398, LOC107815434, LOC107815480, LOC107815635, LOC107815688, LOC107815736, LOC107815851, LOC107815912, LOC107815937, LOC107815975, LOC107816189, LOC107816220, LOC107816315, LOC107816341, LOC107816357, LOC107816461, LOC107816536, LOC107816665, LOC107816693, LOC107816817, LOC107816891, LOC107817078, LOC107817131,
LOC107817236, LOC107817270, LOC107817342, LOC107817379, LOC107817483, LOC107817485, LOC107817624, LOC107817641, LOC107817673, LOC107817715, LOC107817858, LOC107818036, LOC107818113, LOC107818117, LOC107818149, LOC107818214, LOC107818317, LOC107818383, LOC107818457, LOC107818460, LOC107818461, LOC107818499, LOC107818632, LOC107818666, LOC107818741,
LOC107818752, LOC107818754, LOC107818782, LOC107818814, LOC107818923, LOC107819051, LOC107819151, LOC107819165, LOC107819361, LOC107819382, LOC107819430, LOC107819448, LOC107819577, LOC107819626, LOC107819764, LOC107819826, LOC107819838, LOC107819844, LOC107819972, LOC107819976, LOC107820047, LOC107820075, LOC107820165, LOC107820210, LOC107820372,
LOC107820378, LOC107820383, LOC107820418, LOC107820427, LOC107820642, LOC107820733, LOC107820927, LOC107821036, LOC107821047, LOC107821128, LOC107821191, LOC107821351, LOC107821402, LOC107821564, LOC107821605, LOC107821690, LOC107821703, LOC107821840, LOC107821850, LOC107821867, LOC107821881, LOC107821894, LOC107821938, LOC107822184, LOC107822275,
LOC107822311, LOC107822361, LOC107822562, LOC107822571, LOC107822598, LOC107822716, LOC107822785, LOC107822828, LOC107822874, LOC107822895, LOC107822900, LOC107823083, LOC107823166, LOC107823200, LOC107823248, LOC107823325, LOC107823339, LOC107823419, LOC107823530, LOC107823584, LOC107823595, LOC107823618, LOC107823641, LOC107823704, LOC107823755,
LOC107823760, LOC107823854, LOC107823892, LOC107823897, LOC107823937, LOC107823960, LOC107823970, LOC107823995, LOC107824017, LOC107824040, LOC107824048, LOC107824132, LOC107824261, LOC107824329, LOC107824496, LOC107824521, LOC107824527, LOC107824564, LOC107824635, LOC107824938, LOC107824995, LOC107825067, LOC107825121, LOC107825125, LOC107825158,
LOC107825218, LOC107825267, LOC107825334, LOC107825357, LOC107825365, LOC107825745, LOC107825755, LOC107825772, LOC107825800, LOC107825819, LOC107825910, LOC107825949, LOC107825977, LOC107826099, LOC107826208, LOC107826363, LOC107826393, LOC107826463, LOC107826486, LOC107826524, LOC107826631, LOC107826717, LOC107826769, LOC107826802, LOC107826845,
LOC107826882, LOC107826885, LOC107826895, LOC107826907, LOC107827384, LOC107827499, LOC107827553, LOC107827573, LOC107827574, LOC107827586, LOC107827655, LOC107827699, LOC107827806, LOC107827813, LOC107827868, LOC107827929, LOC107827953, LOC107828001, LOC107828078, LOC107828125, LOC107828174, LOC107828223, LOC107828271, LOC107828286, LOC107828310,
LOC107828316, LOC107828339, LOC107828391, LOC107828622, LOC107828737, LOC107828758, LOC107828830, LOC107828911, LOC107828998, LOC107829206, LOC107829333, LOC107829361, LOC107829423, LOC107829456, LOC107829476, LOC107829493, LOC107829515, LOC107829521, LOC107829603, LOC107829614, LOC107829717, LOC107829779, LOC107829883, LOC107829887, LOC107829920,
LOC107829964, LOC107829975, LOC107829984, LOC107829990, LOC107830160, LOC107830171, LOC107830281, LOC107830426, LOC107830593, LOC107830639, LOC107830672, LOC107830748, LOC107830799, LOC107830808, LOC107830903, LOC107830947, LOC107830952, LOC107831027, LOC107831151, LOC107831157, LOC107831174, LOC107831180, LOC107831208, LOC107831210, LOC107831268,
LOC107831281, LOC107831284, LOC107831509, LOC107831551, LOC107831564, LOC107831660, LOC107831700, LOC107831759, LOC107831813, LOC107831884, LOC107832116, LOC107832131, LOC107832166, LOC107832181, LOC107832223, LOC107832328, LOC107832576, LOC107832606, LOC107832802, LOC107832836, orf110a, sdh3, TRNAA-AGC, TRNAD-GUC, TRNAE-CUC,
TRNAF-GAA, TRNAK-UUU, TRNAL-CAA, TRNAL-CAG, TRNAP-CGG, TRNAP-UGG, TRNAR-CCG, TRNAR-UCU, TRNAS-CGA, TRNAT-AGU, TRNAV-UAC, TRNAY-GUA, trnF(gaa), trnH(gug), trnP(ugg)

Regulon: LOC107793223 targets
